Pathway: Virion - Bacteriophage lambda - Pantoea phytobeneficialis
KEGG pathway ppho03258
Organism: Pantoea phytobeneficialis (Prokaryotes > Bacteria > Enterobacteria > Pantoea)
Genes are placed on KEGG's reference pathway by orthology. The organism may not use every step.
Class: Genetic Information Processing > Information processing in viruses

Genes
CTZ24_07435: phage tail protein [K26967]
CTZ24_07445: hypothetical protein [K26969]
